Purine nucleoside salvage in Legionella septentrionalis

Class: Purine metabolism. Proteins placed by automatic annotation (unreviewed entries).

Other members. Genes: EKM59_02885 (A0A3S0XH80)
